Pathway: Lysine biosynthesis - Methanocaldococcus jannaschii
KEGG pathway mja00300
Organism: Methanocaldococcus jannaschii (Prokaryotes > Archaea > Methanobacteriota > Methanocaldococcus)
Genes are placed on KEGG's reference pathway by orthology. The organism may not use every step.
Class: Metabolism > Amino acid metabolism

[Lysine biosynthesis, DAP aminotransferase pathway, aspartate => lysine (module M00527, complete in this genome)]
(1) L-Aspartate => 4-Phospho-L-aspartate. ATP + L-Aspartate <=> ADP + 4-Phospho-L-aspartate (R00480, EC 2.7.2.4). Catalysed by aspartate kinase: MJ_0571.
(2) 4-Phospho-L-aspartate => L-Aspartate 4-semialdehyde. L-Aspartate 4-semialdehyde + Orthophosphate + NADP+ <=> 4-Phospho-L-aspartate + NADPH + H+ (R02291, EC 1.2.1.11). Catalysed by aspartate-semialdehyde dehydrogenase: MJ_0205.
(3) L-Aspartate 4-semialdehyde => (2S,4S)-4-Hydroxy-2,3,4,5-tetrahydrodipicolinate. L-Aspartate 4-semialdehyde + Pyruvate <=> (2S,4S)-4-Hydroxy-2,3,4,5-tetrahydrodipicolinate + H2O (R10147, EC 4.3.3.7). Catalysed by 4-hydroxy-tetrahydrodipicolinate synthase: MJ_0244.
(4) (2S,4S)-4-Hydroxy-2,3,4,5-tetrahydrodipicolinate => 2,3,4,5-Tetrahydrodipicolinate. 2,3,4,5-Tetrahydrodipicolinate + NAD+ + H2O <=> (2S,4S)-4-Hydroxy-2,3,4,5-tetrahydrodipicolinate + NADH + H+ (R04198, EC 1.17.1.8). Catalysed by 4-hydroxy-tetrahydrodipicolinate reductase: MJ_0422. Alternatively: 2,3,4,5-Tetrahydrodipicolinate + NADP+ + H2O <=> (2S,4S)-4-Hydroxy-2,3,4,5-tetrahydrodipicolinate + NADPH + H+ (R04199, EC 1.17.1.8). Catalysed by 4-hydroxy-tetrahydrodipicolinate reductase: MJ_0422.
(5) 2,3,4,5-Tetrahydrodipicolinate <=> LL-2,6-Diaminoheptanedioate. LL-2,6-Diaminoheptanedioate + 2-Oxoglutarate <=> 2,3,4,5-Tetrahydrodipicolinate + L-Glutamate + H2O (R07613, EC 2.6.1.83). Catalysed by LL-diaminopimelate aminotransferase: MJ_1391.
(6) LL-2,6-Diaminoheptanedioate <=> meso-2,6-Diaminoheptanedioate (R02735, EC 5.1.1.7). Catalysed by diaminopimelate epimerase: MJ_1119.
(7) meso-2,6-Diaminoheptanedioate => L-Lysine. meso-2,6-Diaminoheptanedioate <=> L-Lysine + CO2 (R00451, EC 4.1.1.20). Catalysed by diaminopimelate decarboxylase: MJ_1097.

[Lysine biosynthesis, succinyl-DAP pathway, aspartate => lysine (module M00016, partly present)]
(1) L-Aspartate => 4-Phospho-L-aspartate. Reaction R00480 (MJ_0571), as in step 1 of module M00527.
(2) 4-Phospho-L-aspartate => L-Aspartate 4-semialdehyde. Reaction R02291 (MJ_0205), as in step 2 of module M00527.
(3) L-Aspartate 4-semialdehyde => (2S,4S)-4-Hydroxy-2,3,4,5-tetrahydrodipicolinate. Reaction R10147 (MJ_0244), as in step 3 of module M00527.
(4) (2S,4S)-4-Hydroxy-2,3,4,5-tetrahydrodipicolinate => 2,3,4,5-Tetrahydrodipicolinate. Reaction R04198 (MJ_0422), as in step 4 of module M00527. Alternatively: Reaction R04199 (MJ_0422), as in step 4 of module M00527.
(5) 2,3,4,5-Tetrahydrodipicolinate => N-Succinyl-2-L-amino-6-oxoheptanedioate. Reaction R04365. No gene is listed for this step.
(6) N-Succinyl-2-L-amino-6-oxoheptanedioate <=> N-Succinyl-LL-2,6-diaminoheptanedioate. N-Succinyl-LL-2,6-diaminoheptanedioate + 2-Oxoglutarate <=> N-Succinyl-2-L-amino-6-oxoheptanedioate + L-Glutamate (R04475, EC 2.6.1.17). Catalysed by acetylornithine/N-succinyldiaminopimelate aminotransferase: MJ_0721.
(7) N-Succinyl-LL-2,6-diaminoheptanedioate => LL-2,6-Diaminoheptanedioate. N-Succinyl-LL-2,6-diaminoheptanedioate + H2O <=> Succinate + LL-2,6-Diaminoheptanedioate (R02734, EC 3.5.1.18). Catalysed by succinyl-diaminopimelate desuccinylase: MJ_0457.
(8) LL-2,6-Diaminoheptanedioate <=> meso-2,6-Diaminoheptanedioate. Reaction R02735 (MJ_1119), as in step 6 of module M00527.
(9) meso-2,6-Diaminoheptanedioate => L-Lysine. Reaction R00451 (MJ_1097), as in step 7 of module M00527.

[Further reactions]
2-Oxoglutarate + Acetyl-CoA => (R)-2-Hydroxybutane-1,2,4-tricarboxylate. Acetyl-CoA + H2O + 2-Oxoglutarate <=> (R)-2-Hydroxybutane-1,2,4-tricarboxylate + CoA (R00271, EC 2.3.3.14). Catalysed by methanogen homocitrate synthase: MJ_0503.
(R)-2-Hydroxybutane-1,2,4-tricarboxylate <=> (Z)-But-1-ene-1,2,4-tricarboxylate. (R)-2-Hydroxybutane-1,2,4-tricarboxylate <=> (Z)-But-1-ene-1,2,4-tricarboxylate + H2O (R03444, EC 4.2.1.114). Catalysed by methanogen homoaconitase large subunit: MJ_1003; methanogen homoaconitase small subunit: MJ_1271.
(Z)-But-1-ene-1,2,4-tricarboxylate <=> Homoisocitrate. Homoisocitrate <=> (Z)-But-1-ene-1,2,4-tricarboxylate + H2O (R04371, EC 4.2.1.114). Catalysed by methanogen homoaconitase large subunit: MJ_1003; methanogen homoaconitase small subunit: MJ_1271.
Homoisocitrate <=> 2-Oxoadipate. Homoisocitrate + NAD+ <=> 2-Oxoadipate + CO2 + NADH + H+ (R01934, EC 1.1.1.87). Catalysed by methanogen homoisocitrate dehydrogenase: MJ_1596.
L-Homoserine <=> L-Aspartate 4-semialdehyde. L-Homoserine + NAD+ <=> L-Aspartate 4-semialdehyde + NADH + H+ (R01773, EC 1.1.1.3). Catalysed by homoserine dehydrogenase: MJ_1602.
L-Homoserine <=> L-Aspartate 4-semialdehyde. L-Homoserine + NADP+ <=> L-Aspartate 4-semialdehyde + NADPH + H+ (R01775, EC 1.1.1.3). Catalysed by homoserine dehydrogenase: MJ_1602.

[Compounds on the reference map, across all species]
Acetyl-CoA; 2-Oxoglutarate; L-Lysine; L-Aspartate; L-Homoserine; 2-Oxoadipate; L-Aspartate 4-semialdehyde; N6-(L-1,3-Dicarboxypropyl)-L-lysine; LL-2,6-Diaminoheptanedioate; meso-2,6-Diaminoheptanedioate; L-2-Aminoadipate; (R)-2-Hydroxybutane-1,2,4-tricarboxylate; 4-Phospho-L-aspartate; L-2-Amino-6-oxoheptanedioate; 2,3,4,5-Tetrahydrodipicolinate; (Z)-But-1-ene-1,2,4-tricarboxylate; L-2-Aminoadipate 6-semialdehyde; N6-Acetyl-LL-2,6-diaminoheptanedioate; N-Succinyl-LL-2,6-diaminoheptanedioate; N-Succinyl-2-L-amino-6-oxoheptanedioate; UDP-N-acetylmuramoyl-L-alanyl-gamma-D-glutamyl-meso-2,6-diaminopimelate; UDP-N-acetylmuramoyl-L-alanyl-D-glutamyl-6-carboxy-L-lysyl-D-alanyl-D-alanine; alpha-Aminoadipoyl-S-acyl enzyme; N-Acetyl-L-2-amino-6-oxopimelate; L-2-Aminoadipate adenylate; Homoisocitrate; L-Pyrrolysine; LysW-gamma-L-alpha-aminoadipate; LysW-gamma-L-alpha-aminoadipyl 6-phosphate; LysW-gamma-L-alpha-aminoadipate 6-semialdehyde; LysW-gamma-L-lysine; (2S,4S)-4-Hydroxy-2,3,4,5-tetrahydrodipicolinate; (2R,3R)-3-Methylornithine; (2R,3R)-3-Methylornithinyl-N6-lysine; (2R,3R)-3-Methylglutamyl-5-semialdehyde-N6-lysine

[Modules complete in this genome]
Lysine biosynthesis, DAP aminotransferase pathway, aspartate => lysine (M00527)
2-Oxocarboxylic acid chain extension, 2-oxoglutarate => 2-oxoadipate => 2-oxopimelate => 2-oxosuberate (M00608)

[Related pathways]
Glycolysis / Gluconeogenesis; Citrate cycle (TCA cycle); Alanine, aspartate and glutamate metabolism; Glycine, serine and threonine metabolism; Lysine degradation; Pyruvate metabolism
